A KEGG organism pathway
Organism: Parazoarcus communis (Prokaryotes > Bacteria > Betaproteobacteria > Parazoarcus)
Genes are placed on KEGG's reference pathway by orthology. The organism may not use every step.

Reaction sequence 1
Step 1: 3,4-Dihydroxyphenylacetate <=> 2-Hydroxy-5-carboxymethylmuconate semialdehyde. 3,4-Dihydroxyphenylacetate + Oxygen <=> 2-Hydroxy-5-carboxymethylmuconate semialdehyde (R03303, EC 1.13.11.15). Catalysed by 3,4-dihydroxyphenylacetate 2,3-dioxygenase: hpaD (CEW83_16455).
Step 2: 2-Hydroxy-5-carboxymethylmuconate semialdehyde <=> 5-Carboxymethyl-2-hydroxymuconate. 2-Hydroxy-5-carboxymethylmuconate semialdehyde + NAD+ + H2O <=> 5-Carboxymethyl-2-hydroxymuconate + NADH + H+ (R04418, EC 1.2.1.60). Catalysed by 5-carboxymethyl-2-hydroxymuconic-semialdehyde dehydrogenase: hpaE (CEW83_16460).
Step 3: 5-Carboxymethyl-2-hydroxymuconate <=> 5-Carboxy-2-oxohept-3-enedioate (R04379, EC 5.3.3.10). Catalysed by 5-carboxymethyl-2-hydroxymuconate isomerase: CEW83_16270, CEW83_16450.
Step 4: 5-Carboxy-2-oxohept-3-enedioate => 2-Hydroxyhepta-2,4-dienedioate. 5-Carboxy-2-oxohept-3-enedioate <=> 2-Hydroxyhepta-2,4-dienedioate + CO2 (R04380, EC 4.1.1.68). Catalysed by 5-oxopent-3-ene-1,2,5-tricarboxylate decarboxylase / 2-hydroxyhepta-2,4-diene-1,7-dioate isomerase: CEW83_16465, CEW83_16470.
Step 5: 2-Hydroxyhepta-2,4-dienedioate <=> 2-Oxohept-3-enedioate. 2-Oxohept-3-enedioate <=> 2-Hydroxyhepta-2,4-dienedioate (R04134, EC 5.3.3.-). Catalysed by 5-oxopent-3-ene-1,2,5-tricarboxylate decarboxylase / 2-hydroxyhepta-2,4-diene-1,7-dioate isomerase: CEW83_16465, CEW83_16470.

Reaction sequence 2 (genes listed for only part of it)
Step 1: L-Tyrosine <=> 3-(4-Hydroxyphenyl)pyruvate. L-Tyrosine + 2-Oxoglutarate <=> 3-(4-Hydroxyphenyl)pyruvate + L-Glutamate (R00734, EC 2.6.1.57, 2.6.1.9). Catalysed by histidinol-phosphate aminotransferase: CEW83_00545, CEW83_10820; aromatic-amino-acid transaminase: CEW83_04055, CEW83_05630.
Step 2: 3-(4-Hydroxyphenyl)pyruvate => Homogentisate. 3-(4-Hydroxyphenyl)pyruvate + Oxygen <=> Homogentisate + CO2 (R02521, EC 1.13.11.27). Catalysed by 4-hydroxyphenylpyruvate dioxygenase: hppD (CEW83_16415).
Step 3: Homogentisate => 4-Maleylacetoacetate. Reaction R02519. No gene is listed for this step.
Step 4: 4-Maleylacetoacetate <=> 4-Fumarylacetoacetate (R03181, EC 5.2.1.2). Catalysed by maleylacetoacetate isomerase: maiA (CEW83_06365).
Step 5: 4-Fumarylacetoacetate => Acetoacetate + Fumarate. Acetoacetate + Fumarate <=> 4-Fumarylacetoacetate + H2O (R01364, EC 3.7.1.2). Catalysed by fumarylacetoacetate (FAA) hydrolase: CEW83_06375.

Further reactions
* 2,5-Dihydroxybenzoate => Maleylpyruvate. 2,5-Dihydroxybenzoate + Oxygen <=> Maleylpyruvate (R02656, EC 1.13.11.4). Catalysed by gentisate 1,2-dioxygenase: CEW83_02855.
* Maleylpyruvate <=> 3-Fumarylpyruvate (R03868, EC 5.2.1.4). Catalysed by maleylpyruvate isomerase: maiA (CEW83_02840).
* 3-Fumarylpyruvate => Pyruvate + Fumarate. 3-Fumarylpyruvate + H2O <=> Fumarate + Pyruvate (R01085, EC 3.7.1.20). Catalysed by fumarylpyruvate hydrolase: CEW83_02850, CEW83_15370.
* 2-Hydroxyhepta-2,4-dienedioate => 2,4-Dihydroxyhept-2-enedioate. 2-Hydroxyhepta-2,4-dienedioate + H2O <=> 2,4-Dihydroxyhept-2-enedioate (R06897, EC 4.2.1.-). Catalysed by 2-oxo-hept-3-ene-1,7-dioate hydratase: hpaH (CEW83_16445).
* 2,4-Dihydroxyhept-2-enedioate => Succinate semialdehyde. Succinate semialdehyde + Pyruvate <=> 2,4-Dihydroxyhept-2-enedioate (R01647, EC 4.1.2.52). Catalysed by 4-hydroxy-2-oxoheptanedioate aldolase: CEW83_16440.
* Succinate semialdehyde => Succinate. Succinate semialdehyde + NAD+ + H2O <=> Succinate + NADH + H+ (R00713, EC 1.2.1.16). Catalysed by succinate-semialdehyde dehydrogenase / glutarate-semialdehyde dehydrogenase: CEW83_14390, CEW83_14515, gabD (CEW83_15590), gabD (CEW83_16435).
* Succinate semialdehyde => Succinate. Succinate semialdehyde + NADP+ + H2O <=> Succinate + NADPH + H+ (R00714, EC 1.2.1.16, 1.2.1.79). Catalysed by succinate-semialdehyde dehydrogenase / glutarate-semialdehyde dehydrogenase: CEW83_14390, CEW83_14515, gabD.
* 2-Oxohept-3-enedioate => 2,4-Dihydroxyhept-2-enedioate. 2-Oxohept-3-enedioate + H2O <=> 2,4-Dihydroxyhept-2-enedioate (R04132, EC 4.2.1.-). Catalysed by 2-oxo-hept-3-ene-1,7-dioate hydratase: hpaH.
* 3,4-Dihydroxyphenylethyleneglycol <=> 3,4-Dihydroxymandelaldehyde. 3,4-Dihydroxyphenylethyleneglycol + NAD+ <=> 3,4-Dihydroxymandelaldehyde + NADH + H+ (R04880, EC 1.1.1.1). Catalysed by S-(hydroxymethyl)glutathione dehydrogenase / alcohol dehydrogenase: CEW83_02100.

Compounds on the reference map, across all species
Pyruvate; Succinate; L-Tyrosine; Fumarate; Phenol; Acetoacetate; Succinate semialdehyde; 3,4-Dihydroxy-L-phenylalanine; Tyramine; Hydroquinone; Homogentisate; L-Noradrenaline; 2,5-Dihydroxybenzoate; 4-Hydroxyphenylacetate; L-Adrenaline; 4-Coumarate; Dopaquinone; 4-Maleylacetoacetate; 3,5-Diiodo-L-tyrosine; 4-Fumarylacetoacetate; 3,4-Dihydroxyphenylacetate; 3-(4-Hydroxyphenyl)pyruvate; Maleic acid; L-Dopachrome; Thyroxine; Rosmarinate; Maleylpyruvate; N-Methyltyramine; Triiodothyronine; 3-Fumarylpyruvate; 3-Iodo-L-tyrosine; 2-Oxohept-3-enedioate; 4-Chlorophenylacetate; Dopamine; 4-Hydroxyphenylacetaldehyde; (R)-3-(4-Hydroxyphenyl)lactate; 3,4-Dihydroxyphenylacetaldehyde; 3-(3,4-Dihydroxyphenyl)pyruvate; 5-Carboxy-2-oxohept-3-enedioate; 5,6-Dihydroxyindole-2-carboxylate; 5-Carboxymethyl-2-hydroxymuconate; 3-Amino-3-(4-hydroxyphenyl)propanoate; 2-Hydroxy-5-carboxymethylmuconate semialdehyde; 4-(L-Alanin-3-yl)-2-hydroxy-cis,cis-muconate 6-semialdehyde; 5-(L-Alanin-3-yl)-2-hydroxy-cis,cis-muconate 6-semialdehyde; 4-Hydroxyphenylacetyl-CoA; 2-Hydroxy-3-(4-hydroxyphenyl)propenoate; 3,4-Dihydroxyphenylethyleneglycol; 3,4-Dihydroxymandelaldehyde; 5,6-Dihydroxyindole; Indole-5,6-quinone; 3,4-Dihydroxymandelate; 3-Methoxy-4-hydroxyphenylacetaldehyde; Homovanillate; 3-Methoxy-4-hydroxyphenylglycolaldehyde; 3-Methoxy-4-hydroxymandelate; Gentisate aldehyde; 3-Methoxytyramine; L-Metanephrine; L-Normetanephrine; 3-Hydroxyphenylacetate; 3-Methoxy-4-hydroxyphenylethyleneglycol; 4-Hydroxyphenylacetylglutamic acid; p-Hydroxyphenylacetylglycine; 2-Hydroxyhepta-2,4-dienedioate; 2-Carboxy-2,3-dihydro-5,6-dihydroxyindole; 4-Hydroxyphenylethanol; Salidroside; Stizolobate; Stizolobinate; Hordenine; 2,4-Dihydroxyhept-2-enedioate; 3,4-Dihydroxyphenylpropanoate; Cysteinyldopa; Phaeomelanin; Eumelanin; 5,6-Indolequinone-2-carboxylic acid; (R)-3-(3,4-Dihydroxyphenyl)lactate; Atromentin

The pathway described above: Tyrosine metabolism - Parazoarcus communis
KEGG pathway acom00350
Class: Metabolism > Amino acid metabolism

Modules complete in this genome
* Homoprotocatechuate degradation, homoprotocatechuate => 2-oxohept-3-enedioate (M00533)

Related pathways
* Citrate cycle (TCA cycle); Phenylalanine metabolism; Phenylalanine, tyrosine and tryptophan biosynthesis; Pyruvate metabolism; Dioxin degradation; Butanoate metabolism
